Vitamin B12 metabolism in Lactobacillus paraplantarum D2 1
Subsystem of AGORA2 Lactobacillus paraplantarum D2 1, a genome-scale metabolic model of Lactobacillus paraplantarum D2 1, version 2.01. It holds 6 reactions.
Reactions are grouped by the subsystem they have in other AGORA2 strains.

reaction | equation | compartment | EC | gene rule | PMID
Cobinamide adenyltransferase | ATP + Cobinamide + H+ ⇌ Adenosyl cobinamide + triphosphate(5-) | cytoplasm | 2.5.1.17 | - | -
Adenosyl cobinamide kinase | Adenosyl cobinamide + ATP → Adenosyl cobinamide phosphate + ADP + H+ | cytoplasm | 2.7.1.156 | - | -
Adenosyl cobinamide phosphate guanyltransferase | Adenosyl cobinamide phosphate + GTP + H+ → Adenosine-GDP-cobinamide + Diphosphate | cytoplasm | 2.7.1.156 | - | -
Adenosylcobalamin 5-phosphate synthase | Adenosine-GDP-cobinamide + N1-(alpha-D-ribosyl)-5,6-dimethylbenzimidazole → Adenosylcobalamin + GMP + H+ | cytoplasm | 3.1.3.73 | - | -
Oxygen Independent coproporphyrinogen-III oxidase | 2 S-Adenosyl-L-methionine + Coproporphyrinogen III → 2 CO2 + 2 5-Deoxyadenosine + 2 L-methionine + Protoporphyrinogen IX | cytoplasm | 1.3.99.22 | - | -
alpha-ribazole 5-phosphate phosphatase | N1-(5-Phospho-alpha-D-ribosyl)-5,6-dimethylbenzimidazole + H2O → phosphate + N1-(alpha-D-ribosyl)-5,6-dimethylbenzimidazole | cytoplasm | 3.1.3.- | - | -